1,6-anhydro-N-acetylmuramate degradation in Puniceibacterium sediminis

Class: Amino-sugar metabolism. Proteins placed by automatic annotation (unreviewed entries).

Member: anhydro-N-acetylmuramic acid kinase (EC 2.7.1.170). Genes: anmK (SAMN06265370_11261, A0A238XPP7)
  1,6-anhydro-N-acetyl-beta-muramate + ATP + H2O = N-acetyl-D-muramate 6-phosphate + ADP + H(+) [RHEA:24952]
